ADP-L-glycero-beta-D-manno-heptose biosynthesis in Tatumella morbirosei

Class: Nucleotide-sugar biosynthesis. Proteins placed by automatic annotation (unreviewed entries).

Sub-pathway: ADP-L-glycero-beta-D-manno-heptose from D-glycero-beta-D-manno-heptose 7-phosphate
Step 3 of 4: D-glycero-beta-D-manno-heptose 1-phosphate adenylyltransferase (EC 2.7.7.70); D-glycero-beta-D-manno-heptose-7-phosphate kinase (EC 2.7.1.167). Genes: hldE (HA49_05595, A0A095UK19)
  D-glycero-beta-D-manno-heptose 1-phosphate + ATP + H(+) = ADP-D-glycero-beta-D-manno-heptose + diphosphate [RHEA:27465]
  D-glycero-beta-D-manno-heptose 7-phosphate + ATP = D-glycero-beta-D-manno-heptose 1,7-bisphosphate + ADP + H(+) [RHEA:27473]
Step 4 of 4: ADP-glyceromanno-heptose 6-epimerase (EC 5.1.3.20). Genes: rfaD (HA49_01415, A0A095TSX9)
  ADP-D-glycero-beta-D-manno-heptose = ADP-L-glycero-beta-D-manno-heptose [RHEA:17577]
